# Oxidative phosphorylation - Shigella flexneri NCTC1 (serotype 2a)
KEGG pathway sft00190
Organism: Shigella flexneri NCTC1 (serotype 2a) (Prokaryotes > Bacteria > Enterobacteria > Shigella)
The steps and any description are KEGG's general ones. This genome's genes are matched to them by orthology.
Class: Metabolism > Energy metabolism

Reactions:
Succinate + Quinone => Fumarate + Hydroquinone. Quinone + Succinate <=> Hydroquinone + Fumarate (R02164, EC 1.3.5.1). Catalysed by succinate dehydrogenase flavoprotein subunit: sdhA (NCTC1_00608); succinate dehydrogenase iron-sulfur subunit: sdhB (NCTC1_00607); succinate dehydrogenase cytochrome b subunit: sdhC (NCTC1_00610); succinate dehydrogenase membrane anchor subunit: sdhD (NCTC1_00609); succinate dehydrogenase flavoprotein subunit: frdA (NCTC1_04681); succinate dehydrogenase iron-sulfur subunit: frdB (NCTC1_04680); succinate dehydrogenase subunit C: frdC (NCTC1_04679); succinate dehydrogenase subunit D: frdD (NCTC1_04678).
Ubiquinone + NADH + H+ => Ubiquinol + NAD+. Ubiquinone + NADH + H+ + 4 H+ <=> Ubiquinol + NAD+ + 4 H+ (R11945, EC 7.1.1.2). Catalysed by NADH-quinone oxidoreductase subunit A: nuoA (NCTC1_02598); NADH-quinone oxidoreductase subunit B: nuoB (NCTC1_02597); NADH-quinone oxidoreductase subunit E: nuoE (NCTC1_02595); NADH-quinone oxidoreductase subunit F: nuoF (NCTC1_02594); NADH-quinone oxidoreductase subunit G: nuoG (NCTC1_02593); NADH-quinone oxidoreductase subunit H: nuoH (NCTC1_02592); NADH-quinone oxidoreductase subunit I: nuoI (NCTC1_02591); NADH-quinone oxidoreductase subunit J: nuoJ (NCTC1_02590); NADH-quinone oxidoreductase subunit K: nuoK (NCTC1_02589); NADH-quinone oxidoreductase subunit L: nuoL (NCTC1_02588); NADH-quinone oxidoreductase subunit M: nuoM (NCTC1_02587); NADH-quinone oxidoreductase subunit N: nuoN (NCTC1_02586); NADH-quinone oxidoreductase subunit C/D: nuoC (NCTC1_02596).

Other genes on the map:
cyoE (NCTC1_00380): protoheme IX farnesyltransferase,Protoheme IX farnesyltransferase,protoheme IX farnesyltransferase,Polyprenyltransferase (cytochrome oxidase assembly factor),protoheme IX farnesyltransferase,UbiA prenyltransferase family [K02257; EC 2.5.1.141]
cyoD (NCTC1_00381): cytochrome o ubiquinol oxidase subunit IV,Cytochrome o ubiquinol oxidase protein CyoD,cytochrome o ubiquinol oxidase subunit IV,cytochrome o ubiquinol oxidase subunit IV,Prokaryotic Cytochrome C oxidase subunit IV [K02300]
cyoC (NCTC1_00382): cytochrome o ubiquinol oxidase subunit III,Cytochrome o ubiquinol oxidase subunit 3,cytochrome o ubiquinol oxidase subunit III,cytochrome o ubiquinol oxidase, subunit III,Cytochrome c oxidase subunit III [K02299]
cyoB_1 (NCTC1_00383): cytochrome o ubiquinol oxidase subunit I,Ubiquinol oxidase subunit 1,cytochrome o ubiquinol oxidase subunit I,cytochrome o ubiquinol oxidase, subunit I,Cytochrome C and Quinol oxidase polypeptide I [K02298; EC 7.1.1.3]
cyoA (NCTC1_00385): Ubiquinol oxidase subunit 2,Ubiquinol oxidase subunit 2 precursor,cytochrome o ubiquinol oxidase subunit II,ubiquinol oxidase, subunit II,COX Aromatic Rich Motif [K02297; EC 7.1.1.3]
ybgT (NCTC1_00597): cyd operon protein YbgT,hypothetical protein,Predicted outer membrane lipoprotein,cyd operon protein YbgT,Membrane bound YbgT-like protein [K00424; EC 7.1.1.7]
cydB1 (NCTC1_00598): cytochrome d ubiquinol oxidase subunit II,Cytochrome d ubiquinol oxidase subunit 2,cytochrome d ubiquinol oxidase subunit 2,cytochrome d ubiquinol oxidase, subunit II,Cytochrome oxidase subunit II [K00426; EC 7.1.1.7]
cydA (NCTC1_00599): cytochrome d terminal oxidase, polypeptide subunit I,Cytochrome d ubiquinol oxidase subunit 1,cytochrome d terminal oxidase subunit 1,Bacterial Cytochrome Ubiquinol Oxidase [K00425; EC 7.1.1.7]
appC (NCTC1_01017): cytochrome bd-II oxidase subunit I,Cytochrome bd-II oxidase subunit 1,cytochrome bd-II oxidase subunit 1,Bacterial Cytochrome Ubiquinol Oxidase [K00425; EC 7.1.1.7]
appB (NCTC1_01018): cytochrome bd-II oxidase subunit II,Cytochrome bd-II oxidase subunit 2,cytochrome bd-II oxidase subunit 2,cytochrome d ubiquinol oxidase, subunit II,Cytochrome oxidase subunit II [K00426; EC 7.1.1.7]
yccB (NCTC1_01019): membrane protein,hypothetical protein,hypothetical protein,Membrane bound YbgT-like protein [K22501; EC 7.1.1.7]
ndh (NCTC1_01167): NADH dehydrogenase,NADH dehydrogenase,NADH:flavorubredoxin oxidoreductase,Uncharacterized conserved protein,pyridine nucleotide-disulfide oxidoreductase family protein,Pyridine nucleotide-disulphide oxidoreductase [K03885; EC 1.6.5.9]
ppk (NCTC1_02798): polyphosphate kinase,Polyphosphate kinase,polyphosphate kinase,polyphosphate kinase 1,Polyphosphate kinase [K00937; EC 2.7.4.1]
atpC (NCTC1_04115): F0F1 ATP synthase subunit epsilon,F-ATPase epsilon subunit,F0F1 ATP synthase subunit epsilon,F0F1-type ATP synthase, epsilon subunit (mitochondrial delta subunit),ATP synthase F1, epsilon subunit,ATP synthase, Delta/Epsilon chain, beta-sandwich domain [K02114]
atpD (NCTC1_04116): F0F1 ATP synthase subunit beta,ATP synthase subunit beta,F0F1 ATP synthase subunit beta,F0F1-type ATP synthase, beta subunit,ATP synthase F1, beta subunit,ATP synthase alpha/beta family, nucleotide-binding domain [K02112; EC 7.1.2.2, 7.2.2.1]
atpG (NCTC1_04117): F0F1 ATP synthase subunit gamma,F-ATPase gamma subunit,F0F1 ATP synthase subunit gamma,F0F1-type ATP synthase, epsilon subunit (mitochondrial delta subunit),ATP synthase F1, gamma subunit,ATP synthase [K02115]
atpA (NCTC1_04118): F0F1 ATP synthase subunit alpha,ATP synthase subunit alpha,F0F1 ATP synthase subunit alpha,F0F1-type ATP synthase, beta subunit,ATP synthase F1, alpha subunit,ATP synthase alpha/beta family, nucleotide-binding domain [K02111; EC 7.1.2.2, 7.2.2.1]
atpH (NCTC1_04119): F0F1 ATP synthase subunit delta,F-type ATPase subunit delta,F0F1 ATP synthase subunit delta,F0F1-type ATP synthase, beta subunit,ATP synthase F1, delta subunit,ATP synthase delta (OSCP) subunit [K02113]
atpF (NCTC1_04120): F0F1 ATP synthase subunit B,F-type ATPase subunit b,F0F1 ATP synthase subunit B,F0F1-type ATP synthase, beta subunit,ATP synthase F0, B subunit,ATP synthase B/B' CF(0) [K02109]
atpE (NCTC1_04121): F0F1 ATP synthase subunit C,Lipid-binding protein,F0F1 ATP synthase subunit C,F0F1-type ATP synthase, beta subunit,ATP synthase F0, C subunit,ATP synthase subunit C [K02110]
atpB (NCTC1_04122): F0F1 ATP synthase subunit A,F-ATPase subunit 6,F0F1 ATP synthase subunit A,F0F1-type ATP synthase, beta subunit,ATP synthase F0, A subunit,ATP synthase A chain [K02108]
ppa (NCTC1_04631): inorganic pyrophosphatase,Inorganic pyrophosphatase,inorganic pyrophosphatase,Inorganic pyrophosphatase,Inorganic pyrophosphatase [K01507; EC 3.6.1.1]

Compounds on the reference map, across all species:
H2O; ATP; NAD+; NADH; Oxygen; ADP; Orthophosphate; Diphosphate; Succinate; H+; Fumarate; Triphosphate

Modules complete in this genome:
Fumarate reductase, prokaryotes (M00150)
Cytochrome bd ubiquinol oxidase (M00153)
NADH:quinone oxidoreductase, prokaryotes (M00144)
Succinate dehydrogenase, prokaryotes (M00149)
Cytochrome o ubiquinol oxidase (M00417)
F-type ATPase, prokaryotes and chloroplasts (M00157)
